Selenocysteinyl-tRNA(Sec) biosynthesis in Mycoplasma struthionis

Class: Aminoacyl-tRNA biosynthesis. Proteins placed by automatic annotation (unreviewed entries).

Sub-pathway: L-seryl-tRNA(Sec) from L-serine and tRNA(Sec)
Step 1 of 1: serine--tRNA ligase (EC 6.1.1.11). Genes: serS (EGN60_00620, A0A3G8LG49)
  tRNA(Sec) + L-serine + ATP = L-seryl-tRNA(Sec) + AMP + diphosphate + H(+) [RHEA:42580]
  tRNA(Ser) + L-serine + ATP = L-seryl-tRNA(Ser) + AMP + diphosphate + H(+) [RHEA:12292]
